Selenocysteinyl-tRNA(Sec) biosynthesis in Symbiodinium necroappetens

Class: Aminoacyl-tRNA biosynthesis. Proteins placed by automatic annotation (unreviewed entries).

Sub-pathway: selenocysteinyl-tRNA(Sec) from L-seryl-tRNA(Sec) (archaeal/eukaryal route)
Step 2 of 2: O-phospho-L-seryl-tRNA(Sec):L-selenocysteinyl-tRNA synthase (EC 2.9.1.2). Genes: sepsecs (SNEC2469_LOCUS832, A0A812IUY2)
  O-phospho-L-seryl-tRNA(Sec) + selenophosphate + H2O = L-selenocysteinyl-tRNA(Sec) + 2 phosphate [RHEA:25041]
